Organism: Ruminobacter amylophilus. Proteins placed by automatic annotation (unreviewed entries).

Member: phosphate acyltransferase (EC 2.3.1.274). Genes: plsX (SAMN02910344_01047, A0A662ZHM7)
  a fatty acyl-[ACP] + phosphate = an acyl phosphate + holo-[ACP] [RHEA:42292]

Pathway: phospholipid metabolism (lipid metabolism) in Ruminobacter amylophilus.
